Spermidine biosynthesis in Pseudomonas aeruginosa UCBPP-PA14

Class: Amine and polyamine biosynthesis. Proteins placed by automatic annotation (unreviewed entries).

Sub-pathway: spermidine from putrescine
Step 1 of 1: spermidine synthase (EC 2.5.1.16). Genes: speE (PA14_42690, A0A0H2Z9E1)
  S-adenosyl 3-(methylsulfanyl)propylamine + putrescine = S-methyl-5'-thioadenosine + spermidine + H(+) [RHEA:12721]
Step 1 of 1: spermidine synthase (EC 2.5.1.16); thermospermine synthase (EC 2.5.1.79). Genes: speE (PA14_63120, A0A0H2ZHU7)
  S-adenosyl 3-(methylsulfanyl)propylamine + putrescine = S-methyl-5'-thioadenosine + spermidine + H(+) [RHEA:12721]
  S-adenosyl 3-(methylsulfanyl)propylamine + spermidine = thermospermine + S-methyl-5'-thioadenosine + H(+) [RHEA:30515]
